A KEGG organism pathway
Organism: Lysinibacillus macroides (Prokaryotes > Bacteria > Bacilli > Lysinibacillus)
The steps and any description are KEGG's general ones. This genome's genes are matched to them by orthology.

Reactions
  3-Oxo-OPC8-CoA => OPC6-CoA. OPC6-CoA + Acetyl-CoA <=> CoA + 3-Oxo-OPC8-CoA (R07891, EC 2.3.1.16). Catalysed by acetyl-CoA acyltransferase: I6G82_00980, I6G82_11015.
  3-Oxo-OPC6-CoA => OPC4-CoA. OPC4-CoA + Acetyl-CoA <=> CoA + 3-Oxo-OPC6-CoA (R07895, EC 2.3.1.16). Catalysed by acetyl-CoA acyltransferase: I6G82_00980, I6G82_11015.
  3-Oxo-OPC4-CoA => (+)-7-Isojasmonic acid CoA. (+)-7-Isojasmonic acid CoA + Acetyl-CoA <=> CoA + 3-Oxo-OPC4-CoA (R07899, EC 2.3.1.16). Catalysed by acetyl-CoA acyltransferase: I6G82_00980, I6G82_11015.

The pathway described above: alpha-Linolenic acid metabolism - Lysinibacillus macroides
KEGG pathway lmac00592
Class: Metabolism > Lipid metabolism
